Pathway: C5-Branched dibasic acid metabolism - Paramagnetospirillum magneticum
KEGG pathway mag00660
Organism: Paramagnetospirillum magneticum (Prokaryotes > Bacteria > Alphaproteobacteria > Paramagnetospirillum)
The steps and any description are KEGG's general ones. This genome's genes are matched to them by orthology.
Class: Metabolism > Carbohydrate metabolism

Isoleucine biosynthesis, pyruvate => 2-oxobutanoate (module M00535, partly present):
Step 1: Pyruvate => (R)-2-Methylmalate. Reaction R07399. No gene is listed for this step.
Step 2: (R)-2-Methylmalate <=> 2-Methylmaleate. (R)-2-Methylmalate <=> 2-Methylmaleate + H2O (R03896, EC 4.2.1.35). Catalysed by 3-isopropylmalate/(R)-2-methylmalate dehydratase large subunit: amb4067; 3-isopropylmalate/(R)-2-methylmalate dehydratase small subunit: amb4068.
Step 3: 2-Methylmaleate <=> D-erythro-3-Methylmalate. 2-Methylmaleate + H2O <=> D-erythro-3-Methylmalate (R03898, EC 4.2.1.35). Catalysed by 3-isopropylmalate/(R)-2-methylmalate dehydratase large subunit: amb4067; 3-isopropylmalate/(R)-2-methylmalate dehydratase small subunit: amb4068.
Step 4: D-erythro-3-Methylmalate <=> 2-Oxobutanoate. 2-Oxobutanoate + CO2 + NADH + H+ <=> D-erythro-3-Methylmalate + NAD+ (R00994, EC 1.1.1.85). Catalysed by 3-isopropylmalate dehydrogenase: amb4069.

Further reactions:
  Pyruvate => Parapyruvate. Parapyruvate <=> 2 Pyruvate (R00008, EC 4.1.3.17). Catalysed by 4-hydroxy-4-methyl-2-oxoglutarate aldolase: amb0252.
  Pyruvate => (S)-2-Acetolactate. (S)-2-Acetolactate + CO2 <=> 2 Pyruvate (R00226, EC 2.2.1.6). Catalysed by acetolactate synthase I/II/III large subunit: amb0792, amb2550, amb3507; acetolactate synthase I/III small subunit: amb3508.
  Propanoyl-CoA + Glyoxylate <=> L-erythro-3-Methylmalyl-CoA (R00934, EC 4.1.3.24). Catalysed by malyl-CoA/(S)-citramalyl-CoA lyase: amb3977.
  Itaconate <=> Itaconyl-CoA. ATP + Itaconate + CoA <=> ADP + Orthophosphate + Itaconyl-CoA (R02404, EC 6.2.1.5). Catalysed by succinyl-CoA synthetase alpha subunit: amb3959; succinyl-CoA synthetase beta subunit: amb3958.
  (3S)-Citramalyl-CoA <=> Pyruvate. (3S)-Citramalyl-CoA <=> Acetyl-CoA + Pyruvate (R00237, EC 4.1.3.25). Catalysed by malyl-CoA/(S)-citramalyl-CoA lyase: amb3977.

Compounds on the reference map, across all species:
Pyruvate; Acetyl-CoA; L-Glutamate; 2-Oxoglutarate; Acetate; Glyoxylate; Propanoyl-CoA; 2-Oxobutanoate; cis-Aconitate; Itaconate; Itaconyl-CoA; 4-Methylene-L-glutamate; (R)-Acetoin; (3S)-Citramalyl-CoA; 4-Methylene-L-glutamine; Mesaconate; 2-Methylmaleate; trans-Aconitate; (R)-2-Methylmalate; (S)-2-Methylmalate; 2-Hydroxyglutarate; Propanoyl phosphate; L-threo-3-Methylaspartate; (S)-2-Acetolactate; L-erythro-3-Methylmalyl-CoA; 2-Methylfumaryl-CoA; L-threo-3-Methylmalate; Methyloxaloacetate; D-threo-3-Methylmalate; D-erythro-3-Methylmalate; Parapyruvate; 4-Hydroxy-4-methylglutamate; 4-Methylene-2-oxoglutarate; 4-Methyl-L-glutamate; 2-Hydroxyparaconate

Related pathways:
  Glycolysis / Gluconeogenesis; Citrate cycle (TCA cycle); Alanine, aspartate and glutamate metabolism; Valine, leucine and isoleucine biosynthesis; Pyruvate metabolism; Propanoate metabolism; Nicotinate and nicotinamide metabolism
